Reactions with no subsystem in Photorhabdus asymbiotica subsp. asymbiotica (strain ATCC 43949 / 3105-77) (part 5 of 5)
Subsystem of Path2Models BMID000000140447, a genome-scale metabolic model of Photorhabdus asymbiotica subsp. asymbiotica (strain ATCC 43949 / 3105-77). It holds 785 reactions and 543 genes.

reaction | equation | compartment | EC | gene rule | PMID
MNXR9881_i | 2 H2O + CTP(3-) <-> H(+) + 2 H(+) + CMP + 2 phosphate | intracellular | 3.6.1.5 | - | -
MNXR62269_i | UDP-N-acetylmuramoyl-L-alanyl-D-glutamyl-6-carboxy-L-lysyl-D-alanyl-D-alanine + trans,octacis-decaprenyl phosphate <-> N-acetylmuramoyl-pentapeptide-diphospho-decaprenol + UMP(2-) | intracellular | 2.7.8.- | MetaCyc_GJQ0_1155_MONOMER | -
MNXR62270_i | H(+) + N-acetylglucosamine--N-acetylmuramyl-(pentapeptide) pyrophosphoryl-decaprenol + UDP <-> N-acetylmuramoyl-pentapeptide-diphospho-decaprenol + UDP-N-acetyl-alpha-D-glucosamine(2-) | intracellular | 2.4.1.227 | MetaCyc_GJQ0_1158_MONOMER | -
MNXR62354_i | H(+) + N-acetylmuramoyl-L-alanyl-D-glutamyl-L-lysyl-D-alanine-diphosphoundecaprenyl-N-acetylglucosamine + UDP <-> N-acetylmuramoyl-L-alanyl-γ-D-glutamyl-L-lysyl- D-alanyl-diphosphoundecaprenol + UDP-N-acetyl-alpha-D-glucosamine(2-) | intracellular | 2.4.1.227 | MetaCyc_GJQ0_1158_MONOMER | -
MNXR37391_i | ditrans,octacis-undecaprenyl phosphate + UDP-N-acetylmuramoyl-L-alanyl-γ-D-glutamyl-L-lysyl-D-alanine <-> N-acetylmuramoyl-L-alanyl-γ-D-glutamyl-L-lysyl- D-alanyl-diphosphoundecaprenol + UMP(2-) | intracellular | 2.7.8.13 | MetaCyc_GJQ0_1155_MONOMER | -
MNXR64216_i | H2O + UDP-sugar <-> 2 H(+) + alpha-D-hexose 1-phosphate(2-) + UMP(2-) | intracellular | 3.6.1.45 | MetaCyc_GJQ0_1021_MONOMER | -
MNXR36198_i | UDP-N-acetylmuramoyl-L-alanyl-gamma-D-glutamyl-L-lysyl-D-alanyl-D-alanine(3-) + ditrans,octacis-undecaprenyl phosphate <-> undecaprenyldiphosphonato-N-acetylmuramoyl-L-alanyl-D-gamma-glutamyl-L-lysyl-D-alanyl-D-alanine + UMP(2-) | intracellular | 2.7.8.13 | MetaCyc_GJQ0_1155_MONOMER | -
MNXR3449_i: 3-mercaptopyruvate:cyanide sulfurtransferase | H(+) + pyruvate + isothiocyanic acid <-> H(+) + 3-mercaptopyruvate + hydrogen cyanide | intracellular | 2.8.1.2 | MetaCyc_GJQ0_2997_MONOMER | -
MNXR7342_i: Formyl-L-methionyl peptide amidohydrolase | H2O + formyl-L-methionyl peptide <-> H(+) + formate + methionyl peptide | intracellular | 3.5.1.88 | MetaCyc_GJQ0_471_MONOMER or MetaCyc_GJQ0_4322_MONOMER | -
MNXR2552_i: glycinamide ribonucleotide transformylase | H(+) + N(2)-formyl-N(1)-(5-phospho-D-ribosyl)glycinamide(2-) + ADP + phosphate <-> ATP + formate + N(1)-(5-phospho-D-ribosyl)glycinamide(1-) | intracellular | 2.1.2.- | - | -
MNXR37985_i | H2O + 4-deoxy-4-formamido-α-L-arabinopyranosyl ditrans,octacis-undecaprenyl phosphate <-> 4-amino-4-deoxy-alpha-L-arabinopyranosyl ditrans,octacis-undecaprenyl phosphate + formate | intracellular | - | - | -
MNXR63857_i | 2 4-amino-4-deoxy-alpha-L-arabinopyranosyl ditrans,octacis-undecaprenyl phosphate + Kdo2-lipid A(6-) <-> (beta-L-Ara4N)2-(KDO)2-lipid A(2-) + 2 ditrans,octacis-undecaprenyl phosphate | intracellular | 2.4.2.43 | MetaCyc_GJQ0_1948_MONOMER | -
MNXR63867_i | UDP + 4-deoxy-4-formamido-α-L-arabinopyranosyl ditrans,octacis-undecaprenyl phosphate <-> UDP-4-deoxy-4-formamido-beta-L-arabinose + ditrans,octacis-undecaprenyl phosphate | intracellular | 2.7.8.30 | MetaCyc_GJQ0_1945_MONOMER | -
MNXR61965_i | keto-D-fructuronate <-> D-glucuronate | intracellular | 5.3.1.12 | MetaCyc_GJQ0_133_MONOMER | -
MNXR30608_i: citrate hydroxymutase | isocitrate(3-) <-> citrate | intracellular | 4.2.1.3 | PAU_01141 or PAU_02077 | -
MNXR6217_i: 3-isopropylmalate dehydratase | (2S)-2-isopropylmalate(2-) <-> (2R,3S)-3-isopropylmalate(2-) | intracellular | 4.2.1.33 | PAU_01095 or PAU_01094 or MetaCyc_GJQ0_1139_MONOMER or MetaCyc_GJQ0_1140_MONOMER | -
MNXR20792_i | (S)-4,5-dihydroxypentane-2,3-dione <-> (2S,4S)-2-methyl-2,4-dihydroxydihydrofuran-3-one | intracellular | - | - | -
MNXR20794_i | H2O + (2S,4S)-2-methyl-2,4-dihydroxydihydrofuran-3-one <-> (2S,4S)-2-methyl-2,3,3,4-tetrahydroxytetrahydrofuran | intracellular | - | - | -
MNXR62124_i | (S)-4,5-dihydroxypentane-2,3-dione <-> (2R,4S)-2-methyl-2,4-dihydroxydihydrofuran-3-one | intracellular | - | - | -
MNXR62125_i | H2O + (2R,4S)-2-methyl-2,4-dihydroxydihydrofuran-3-one <-> (2R,4S)-2-methyltetrahydrofuran-2,3,3,4-tetrol | intracellular | - | - | -
MNXR37313_i | beta-D-glucose 1-phosphate(2-) <-> alpha-D-glucose 1-phosphate(2-) | intracellular | - | - | -
MNXR37839_i | alpha-D-glucose 1-phosphate(2-) <-> a debranched limit dextrin + phosphate | intracellular | 2.4.1.1 | MetaCyc_GJQ0_387_MONOMER | -
MNXR63884_i | H2O + limit dextrin <-> alpha-maltotetraose + a debranched limit dextrin | intracellular | 3.2.1.33 | - | -
MNXR19762_i | beta-D-glucose + a debranched limit dextrin <-> a limit dextrin with short branches + H2O | intracellular | 3.2.1.33 | - | -
MNXR63669_i | limit dextrin <-> a limit dextrin with short branches | intracellular | 2.4.1.25 | MetaCyc_GJQ0_386_MONOMER | -
MNXR39737_i | alpha-maltotriose + alpha-D-glucose 1-phosphate(2-) <-> alpha-maltotetraose + phosphate | intracellular | 2.4.1.1 | MetaCyc_GJQ0_387_MONOMER | -
MNXR39730_i | beta-D-glucose + alpha-maltotetraose <-> alpha-maltotriose + beta-maltose | intracellular | 2.4.1.25 | MetaCyc_GJQ0_386_MONOMER | -
MNXR39720_i | H2O + alpha-maltotriose <-> beta-maltose + alpha-D-glucose | intracellular | 3.2.1.20 | - | -
MNXR62566_i | linear maltodextrin + alpha-D-glucose <-> linear maltodextrin + beta-maltose | intracellular | 2.4.1.25 | MetaCyc_GJQ0_386_MONOMER | -
MNXR59286_i: 1,4-alpha-D-Glucan:orthophosphate alpha-D-glucosyltransferase | linear maltodextrin + phosphate <-> linear maltodextrin + alpha-D-glucose 1-phosphate(2-) | intracellular | 2.4.1.1 | MetaCyc_GJQ0_387_MONOMER | -
MNXR61973_i | limit dextrin + alpha-D-glucose 1-phosphate(2-) <-> glycogen + phosphate | intracellular | 2.4.1.1 | MetaCyc_GJQ0_387_MONOMER | -
MNXR63885_i | phosphate + alpha-D-glucose <-> alpha-D-glucose 1-phosphate(2-) + alpha-D-glucose | intracellular | 2.4.1.1 | MetaCyc_GJQ0_387_MONOMER | -
MNXR22483_i | a long-linear glucan + alpha-D-glucose <-> a short glucan | intracellular | 2.4.1.25 | MetaCyc_GJQ0_386_MONOMER | -
MNXR33042_i: D-Glucose-1-phosphate phosphohydrolase | H2O + alpha-D-glucose 1-phosphate(2-) <-> D-glucopyranose + phosphate | intracellular | 3.1.3.10 | - | -
MNXR62592_i | alpha-maltotriose + glucan <-> D-glucopyranose + glucan | intracellular | 2.4.1.25 | MetaCyc_GJQ0_386_MONOMER | -
MNXR59098_i | H2O + pullulans <-> alpha-maltotriose | intracellular | 3.2.1.135, 3.2.1.41, 3.2.1.54 | MetaCyc_GJQ0_97_MONOMER | -
MNXR63918_i | H2O + 3-trans,5-cis-tetradecadienoyl-CoA <-> H(+) + CoA + 3-trans,5-cis-tetradecadienoate | intracellular | 3.1.2.- | MetaCyc_GJQ0_3521_MONOMER | -
MNXR24206_i | an insertion sequence element IS30 <-> an insertion sequence IS30 with integrated transposon | intracellular | 2.7.7.- | MetaCyc_GJQ0_1558_MONOMER or MetaCyc_GJQ0_1986_MONOMER or MetaCyc_GJQ0_2478_MONOMER or MetaCyc_GJQ0_2854_MONOMER or MetaCyc_GJQ0_2890_MONOMER or MetaCyc_GJQ0_3384_MONOMER or MetaCyc_GJQ0_3442_MONOMER or MetaCyc_GJQ0_3443_MONOMER or MetaCyc_GJQ0_3451_MONOMER or MetaCyc_GJQ0_3475_MONOMER or MetaCyc_GJQ0_3476_MONOMER or MetaCyc_GJQ0_3612_MONOMER or MetaCyc_GJQ0_3613_MONOMER or MetaCyc_GJQ0_3615_MONOMER or MetaCyc_GJQ0_3638_MONOMER or MetaCyc_GJQ0_3889_MONOMER or MetaCyc_GJQ0_3917_MONOMER or MetaCyc_GJQ0_3918_MONOMER or MetaCyc_GJQ0_4309_MONOMER or MetaCyc_GJQ0_4310_MONOMER or MetaCyc_GJQ0_4326_MONOMER or MetaCyc_GJQ0_4327_MONOMER or MetaCyc_GJQ0_4328_MONOMER or MetaCyc_GJQ0_4329_MONOMER or MetaCyc_GJQ0_4330_MONOMER or MetaCyc_GJQ0_4331_MONOMER or MetaCyc_GJQ0_4332_MONOMER or MetaCyc_GJQ0_4363_MONOMER or MetaCyc_GJQ0_4372_MONOMER | -
MNXR726_i: ATP:1,6-anhydro-N-acetylmuramate 6-phosphotransferase | H2O + 1,6-anhydro-N-acetyl-beta-muramate + ATP <-> H(+) + N-acetyl-beta-muramate 6-phosphate + ADP | intracellular | 2.7.1.170 | MetaCyc_GJQ0_2007_MONOMER | -
MNXR62919_i | H2O + phosphatidylglycerophosphate (1-octadecenoyl(9Z), 2-palmitoyl) <-> phosphate + 1-18:1-2-16:0-phosphatidylglycerol | intracellular | 3.1.3.27 | MetaCyc_GJQ0_2152_MONOMER | -
MNXR63873_i | single-stranded DNA <-> a short RNA Segment | intracellular | 2.7.7.- | MetaCyc_GJQ0_3424_MONOMER or MetaCyc_GJQ0_3428_MONOMER or MetaCyc_GJQ0_3677_MONOMER | -
MNXR63919_i | 3-trans,5-cis-tetradecadienoyl-CoA <-> 2-trans,5-cis-tetradecadienoyl-CoA | intracellular | - | - | -
MNXR24269_i | H2O + 2-trans,5-cis-tetradecadienoyl-CoA <-> 3-hydroxy-5-cis-tetradecenoyl-CoA | intracellular | - | - | -
MNXR19648_i | an AP(apurinic or apyrimidinic) site created by glycosylic bond cleavage <-> AP site removed from DNA | intracellular | 3.1.21.2 | MetaCyc_GJQ0_1745_MONOMER | -
RXN0-2582 | AP site on DNA created by glycosylase in repair process: <-> AP site removed from DNA | intracellular | - | MetaCyc_GJQ0_1745_MONOMER | -
MNXR19655_i | DNA combined with exogenous DNA to form a recombinational junction <-> resolution of recombinational junction formation of two intact strands | intracellular | 3.1.22.4 | MetaCyc_GJQ0_2545_MONOMER | -
MNXR23441_i | 6 H(+) + 5-hydroxy-6-methylpyridine-3,4-dicarboxylate <-> 5-formyl-3-hydroxy-2-methylpyidine-4-carboxylate + H2O | intracellular | - | - | -
MNXR23442_i | H(+) + 4-pyridoxate <-> 5-formyl-3-hydroxy-2-methylpyidine-4-carboxylate | intracellular | - | - | -
MNXR20567_i | H(+) + N-acetyl-D-glucosamine 6-phosphate + ADP <-> N-acetyl-beta-D-glucosamine + ATP | intracellular | 2.7.1.59 | - | -
MNXR63890_i | N-acetyl-beta-D-glucosamine + 1,6-anhydro-N-acetyl-beta-muramate <-> N-acetyl-β-D-glucosamine(anhydrous)-N-acetylmuramate + H2O | intracellular | 3.2.1.52 | MetaCyc_GJQ0_1783_MONOMER | -
MNXR24228_i | GlcNAc-1,6-anhMurNAc-L-Ala-γ-D-Glu-DAP-D-Ala + H2O <-> N-acetyl-β-D-glucosamine(anhydrous)-N-acetylmuramate + L-alanyl-gamma-D-glutamyl-meso-diaminopimelate-D-alanine | intracellular | 3.5.1.28 | MetaCyc_GJQ0_614_MONOMER or MetaCyc_GJQ0_1812_MONOMER or MetaCyc_GJQ0_4215_MONOMER | -
MNXR58824_i | H(+) + D-glycero-beta-D-manno-heptose 1,7-bisphosphate + ADP <-> D-glycero-D-manno-heptose 7-phosphate + ATP | intracellular | 2.7.1.167 | MetaCyc_GJQ0_3666_MONOMER | -
MNXR19002_i: D-glycero-beta-D-manno-heptose-7-phosphate aldose-ketose-isomerase | sedoheptulose 7-phosphate(2-) <-> D-glycero-D-manno-heptose 7-phosphate | intracellular | 5.3.1.28 | MetaCyc_GJQ0_3376_MONOMER | -
MNXR37688_i | ADP + phosphate + 4-(2'-carboxyphenyl)-4-oxobutyryl-CoA <-> CoA + 2-succinatobenzoate + ATP | intracellular | 6.2.1.26 | MetaCyc_GJQ0_1605_MONOMER | -
MNXR9339_i | H2O + adenosylcobalamin 5'-phosphate <-> adenosylcobalamin + phosphate | intracellular | 3.1.3.73 | MetaCyc_GJQ0_1682_MONOMER | -
MNXR21182_i | 4 H2O + 2 a peptidoglycan dimer (mycobacteria) <-> H(+) + a peptidoglycan with D,D cross-links (mycobacteria) + 4 D-alanine zwitterion + ω, mono-trans,octa-cis-decaprenyl diphosphate | intracellular | - | - | -
MNXR21372_i | H(+) + ω, mono-trans,octa-cis-decaprenyl diphosphate + a peptidoglycan dimer (mycobacteria) <-> 2 N-acetylglucosamine--N-acetylmuramyl-(pentapeptide) pyrophosphoryl-decaprenol | intracellular | 2.4.1.- | - | -
MNXR21181_i | 4 H2O + 2 a peptidoglycan dimer (mycobacteria) <-> H(+) + a peptidoglycan with L,D cross-links (mycobacteria) + 4 D-alanine zwitterion + ω, mono-trans,octa-cis-decaprenyl diphosphate | intracellular | - | - | -
MNXR19851_i | D-alanine zwitterion + a N-acetylglucosamine--N-acetylmuramyl-(tetrapeptide) pyrophosphoryl-undecaprenol <-> a lipid II + H2O | intracellular | 3.4.16.4 | MetaCyc_GJQ0_2951_MONOMER or MetaCyc_GJQ0_3270_MONOMER | -
MNXR62358_i | H(+) + a peptidoglycan with D,D cross-link (E. faecium) + 4 D-alanine zwitterion + Undecaprenyl diphosphate <-> 2 a peptidoglycan dimer (E. faeciums) + 3 H2O | intracellular | 3.4.16.4 | MetaCyc_GJQ0_2951_MONOMER or MetaCyc_GJQ0_3270_MONOMER | -
MNXR62348_i | a peptidoglycan dimer (meso-diaminopimelate containing) + 2 H2O <-> a peptidoglycan with D,D cross-links (meso-diaminopimelate containing) + 2 D-alanine zwitterion + Undecaprenyl diphosphate | intracellular | 3.4.16.4 | MetaCyc_GJQ0_2951_MONOMER or MetaCyc_GJQ0_3270_MONOMER | -
MNXR62278_i | H(+) + a peptidoglycan with D,D cross-link (S. aureus) + 4 D-alanine zwitterion + Undecaprenyl diphosphate <-> 2 a peptidoglycan dimer (S. aureus) + 3 H2O | intracellular | 3.4.16.4 | MetaCyc_GJQ0_2951_MONOMER or MetaCyc_GJQ0_3270_MONOMER | -
MNXR61525_i | undecaprenyldiphosphonato-N-acetyl-(N-acetylglucosaminyl)muramoyl-L-alanyl-gamma-D-glutamyl-L-lysyl-D-alanyl-D-alanine + peptidoglycan <-> peptidoglycan + Undecaprenyl diphosphate | intracellular | 2.4.1.129 | MetaCyc_GJQ0_82_MONOMER | -
MNXR61699_i | H2O + peptidoglycan <-> N-acetyl-D-glucosamine + a peptidoglycan with cleaved N-acetyl-glucosamine | intracellular | 3.2.1.17 | MetaCyc_GJQ0_3701_MONOMER | -
MNXR62645_i | H2O + beta-D-GlcpNAc-(1->4)-beta-D-GlcpNAc-(1->4)-beta-D-GlcpNAc <-> N-acetyl-D-glucosamine + N,N'-diacetylchitobiose | intracellular | 3.2.1.52 | MetaCyc_GJQ0_1783_MONOMER | -
MNXR62582_i | H2O + chitodextrin <-> N,N'-diacetylchitobiose + chitodextrin | intracellular | 3.2.1.- | MetaCyc_GJQ0_2261_MONOMER | -
MNXR63920_i | H(+) + a peptidoglycan dimer (meso-diaminopimelate containing) + Undecaprenyl diphosphate <-> 2 N-acetylmuramoyl-L-alanyl-D-glutamyl-meso-2,6-diaminopimelyl-D-alanyl-D-alanine-diphosphoundecaprenyl-N-acetylglucosamine | intracellular | 2.4.1.129 | MetaCyc_GJQ0_3764_MONOMER | -
MNXR61838_i | ATP + double-stranded DNA <-> a negatively supercoiled DNA + ADP + phosphate | intracellular | 5.99.1.3 | MetaCyc_GJQ0_4_MONOMER or MetaCyc_GJQ0_1621_MONOMER | -
MNXR20040_i | a negatively supercoiled DNA <-> a relaxed DNA | intracellular | 5.99.1.2 | MetaCyc_GJQ0_3644_MONOMER or MetaCyc_GJQ0_3645_MONOMER or MetaCyc_GJQ0_2053_MONOMER or MetaCyc_GJQ0_2147_MONOMER | -
MNXR37040_i: beta-Lactamhydrolase | beta-lactam + H2O <-> a substituted β-amino acid | intracellular | 3.5.2.6 | MetaCyc_GJQ0_807_MONOMER or MetaCyc_GJQ0_4109_MONOMER | -
MNXR49336_i | peptidylproline (ω = 180) <-> peptidylproline (ω = 0) | intracellular | 5.2.1.8 | MetaCyc_GJQ0_340_MONOMER or MetaCyc_GJQ0_3531_MONOMER or MetaCyc_GJQ0_4193_MONOMER or MetaCyc_GJQ0_312_MONOMER or MetaCyc_GJQ0_343_MONOMER or MetaCyc_GJQ0_575_MONOMER or MetaCyc_GJQ0_586_MONOMER or MetaCyc_GJQ0_1041_MONOMER | -
MNXR61712_i | an N-acetyl-β-D-hexosaminide + H2O <-> an N-acetyl-β-D-hexosamine + A | intracellular | 3.2.1.52 | MetaCyc_GJQ0_1783_MONOMER | -
MNXR59540_i: L-Leucyl-tRNA:protein leucyltransferase | Leu-tRNA(Leu) + protein polypeptide chain <-> L-leucyl-protein + polynucleotide | intracellular | 2.3.2.6 | MetaCyc_GJQ0_2929_MONOMER | -
MNXR61873_i | H2O + N-substituted aminoacyl-tRNA <-> an N-substituted amino acid + polynucleotide | intracellular | 3.1.1.29 | MetaCyc_GJQ0_2600_MONOMER or MetaCyc_GJQ0_2616_MONOMER | -
MNXR63853_i | polynucleotide <-> tRNA containing 5,6-dihydrouridine | intracellular | - | MetaCyc_GJQ0_3002_MONOMER or MetaCyc_GJQ0_3835_MONOMER or MetaCyc_GJQ0_4041_MONOMER | -
MNXR61951_i | H(+) + dTDP + alpha-D-FucNAc4-(1->4)-beta-D-ManNAcA-(1->4)-D-GlcNAc-undecaprenyl diphosphate <-> beta-D-ManNAcA-(1->4)-alpha-D-GlcNAc-1-diphospho-ditrans,octacis-undecaprenol + dTDP-4-acetamido-4,6-dideoxy-D-galactose | intracellular | 2.4.1.- | MetaCyc_GJQ0_4272_MONOMER | -
MNXR23025_i | H2O + cis-beta-D-glucosyl-2-hydroxycinnamate <-> beta-D-glucose + cis-2-coumarate | intracellular | 3.2.1.21 | MetaCyc_GJQ0_563_MONOMER | -
MNXR49061_i | beta-D-glucose + a non glucosylated glucose acceptor <-> beta-D-glucoside + H2O | intracellular | 3.2.1.21 | MetaCyc_GJQ0_563_MONOMER | -
MNXR10073_i: cellobiose glucohydrolase | 2 beta-D-glucose <-> beta-cellobiose + H2O | intracellular | 3.2.1.108, 3.2.1.21, 3.2.1.74 | MetaCyc_GJQ0_563_MONOMER | -
MNXR61839_i | H2O + 6-phosphonato-beta-D-glucosyl-(1->4)-D-glucose(2-) <-> beta-D-glucose + beta-D-glucose 6-phosphate(2-) | intracellular | 3.2.1.86 | MetaCyc_GJQ0_1853_MONOMER | -
MNXR24841_i | H2O + alpha,alpha-trehalose 6-phosphate(2-) <-> beta-D-glucose + beta-D-glucose 6-phosphate(2-) | intracellular | 3.2.1.93 | MetaCyc_GJQ0_1408_MONOMER | -
MNXR19759_i | beta-D-fructofuranose + beta-D-glucose 6-phosphate(2-) <-> sucrose 6(F)-phosphate(2-) + H2O | intracellular | 3.2.1.26 | MetaCyc_GJQ0_1309_MONOMER | -
MNXR20038_i | a protein with correct disulfide bonds <-> a protein with incorrect disulfide bonds | intracellular | 5.3.4.1 | MetaCyc_GJQ0_307_MONOMER | -
MNXR62102_i | ATP + cob(I)yrinate a,c-diamide <-> adenosylcob(III)yrinate a,c-diamide + triphosphate(4-) | intracellular | 2.5.1.17 | MetaCyc_GJQ0_2139_MONOMER | -
MNXR22022_i | H2O + benzyl-6-hydroxy-2-cyclohexene-on-oyl <-> H(+) + benzyl alcohol + 6-hydroxy-2-cyclohexen-one-carboxylate | intracellular | 3.1.1.1 | MetaCyc_GJQ0_155_MONOMER | -
MNXR22021_i | H2O + salicyl-6-hydroxy-2-cyclohexene-on-oyl <-> H(+) + salicyl alcohol + 6-hydroxy-2-cyclohexen-one-carboxylate | intracellular | 3.1.1.1 | MetaCyc_GJQ0_155_MONOMER | -
MNXR63869_i | GMP(3-) + N(alpha)-acetyl-L-lysine methyl ester <-> N(epsilon)-(5'-guanylyl)-N(alpha)-acetyl-L-lysine methyl ester + H2O | intracellular | 3.9.1.- | MetaCyc_GJQ0_1779_MONOMER | -
MNXR24217_i | a peptidoglycan polymer <-> a peptidoglycan polymer with GlcNAc end + a peptidoglycan polymer with 1,6-anhydromuropeptide end | intracellular | 3.2.1.- | MetaCyc_GJQ0_542_MONOMER or MetaCyc_GJQ0_620_MONOMER or MetaCyc_GJQ0_893_MONOMER | -
MNXR63871_i | ADP + single-stranded DNA + phosphate <-> a supercoiled duplex DNA + ATP | intracellular | - | MetaCyc_GJQ0_203_MONOMER or MetaCyc_GJQ0_2996_MONOMER or MetaCyc_GJQ0_3731_MONOMER or MetaCyc_GJQ0_4039_MONOMER or MetaCyc_GJQ0_4246_MONOMER | -
MNXR10776_i | H(+) + butyrate + 1,2-dibutyrin <-> tributyrin + H2O | intracellular | 3.1.1.13, 3.1.1.2, 3.1.1.3 | - | -
MNXR20373_i | H(+) + alpha-D-galactose 1-phosphate(2-) + ADP <-> ATP + alpha-D-galactose | intracellular | 2.7.1.6 | MetaCyc_GJQ0_558_MONOMER | -
MNXR19906_i | cleaved repressor LexA <-> repressor LexA | intracellular | 3.4.21.88 | MetaCyc_GJQ0_4053_MONOMER | -
MNXR61562_i | UDP-alpha-D-glucuronate(3-) + N-acetyl-β-D-galactosaminide-[chondroitin/dermatan] <-> β-D-glucuronosyl-[chondroitin/dermatan] + UDP | intracellular | 2.4.1.226 | MetaCyc_GJQ0_2205_MONOMER | -
MNXR62415_i | H2O + an N-acetyl-D-galactosalaminyl-[glycoprotein] <-> Polysaccharide + N-acetyl-beta-D-galactosamine | intracellular | 3.2.1.52 | MetaCyc_GJQ0_1783_MONOMER | -
MNXR965_i: Adenosine 3',5'-bisphosphate 3'-phosphohydrolase | H2O + adenosine 3',5'-bisphosphate <-> AMP + phosphate | intracellular | 3.1.3.7 | MetaCyc_GJQ0_4192_MONOMER | -
MNXR62606_i | H2O + Asn-tRNA(Asn) <-> 2 H(+) + L-asparagine zwitterion + tRNA(Asn) | intracellular | 3.1.1.29 | MetaCyc_GJQ0_2600_MONOMER or MetaCyc_GJQ0_2616_MONOMER | -
MNXR56026_i | H(+) + UDP-N-acetylmuramoyl-L-alanyl-D-gamma-glutamyl-meso-2,6-diaminoheptanedioate(4-) + ADP + phosphate <-> ATP + UDP-N-acetyl-alpha-D-muramate + L-Ala-D-Glu-meso-A2pm | intracellular | 6.3.2.- | MetaCyc_GJQ0_4181_MONOMER | -
MNXR24139_i | an AP(apurinic or apyrimidinic) site created by glycosylic bond cleavage <-> a damaged DNA (purine or pyrimidine) | intracellular | 3.2.2.23 | MetaCyc_GJQ0_4519_MONOMER | -
MNXR2316_i | (6R)-5,10-methenyltetrahydrofolate + ADP + phosphate <-> (6S)-5-formyltetrahydrofolate(2-) + ATP | intracellular | 6.3.3.2 | MetaCyc_GJQ0_1198_MONOMER | -
MNXR22554_i | H(+) + urea + L-canaline <-> L-canavanine + H2O | intracellular | 3.5.3.1 | MetaCyc_GJQ0_381_MONOMER | -
MNXR24194_i | a DNA segment <-> a DNA segment in reverse orientation | intracellular | 5.99.1.- | MetaCyc_GJQ0_3328_MONOMER | -
MNXR61645_i | double-stranded DNA <-> a 5' phosphodinucleotide + a 5'-phosphooligonucleotide | intracellular | 3.1.21.1 | MetaCyc_GJQ0_2628_MONOMER or MetaCyc_GJQ0_4029_MONOMER | -
MNXR63859_i | double-stranded DNA <-> a 5'-phosphooligonucleotide | intracellular | 3.1.11.5 | MetaCyc_GJQ0_608_MONOMER or MetaCyc_GJQ0_610_MONOMER or MetaCyc_GJQ0_611_MONOMER | -
MNXR59599_i: S-(2-Hydroxyacyl)glutathione hydrolase | H2O + S-(2-hydroxyacyl)glutathione <-> glutathione + 2-hydroxy carboxylate | intracellular | 3.1.2.6 | MetaCyc_GJQ0_895_MONOMER | -
MNXR61974_i | H(+) + 2,4-dinitrophenyl-S-glutathione + Cl(-) <-> 1-chloro-2,4-dinitrobenzene + glutathione | intracellular | 2.5.1.18 | MetaCyc_GJQ0_2952_MONOMER or MetaCyc_GJQ0_3773_MONOMER | -
MNXR20437_i | glutathione + RX <-> HX + a glutathione-toxin conjugate | intracellular | 2.5.1.18 | MetaCyc_GJQ0_2952_MONOMER or MetaCyc_GJQ0_3773_MONOMER | -
MNXR22479_i | a large-branched glucan + H2O <-> a long-linear glucan | intracellular | 3.2.1.41 | MetaCyc_GJQ0_97_MONOMER | -
MNXR300_i: D-arabinose-5-phosphate aldose-ketose-isomerase | D-arabinose 5-phosphate <-> D-ribulose 5-phosphate(2-) | intracellular | 5.3.1.13 | MetaCyc_GJQ0_3796_MONOMER | -
MNXR2850_i | D-galacturonate <-> D-tagaturonate | intracellular | 5.3.1.12 | MetaCyc_GJQ0_133_MONOMER | -
MNXR56429_i | H(+) + serine zwitterion + phosphate <-> H(+) + O-phosphonatooxyserine(2-) + H2O | intracellular | 3.1.3.3 | MetaCyc_GJQ0_536_MONOMER | -
MNXR24138_i | a DNA containing a apyrimidinic site <-> a damaged DNA pyrimidine | intracellular | 4.2.99.18 | MetaCyc_GJQ0_2187_MONOMER | -
MNXR17944_i: D-ribose pyranase | beta-D-ribopyranose <-> beta-D-ribose | intracellular | 5.-.-.-, 5.4.99.-, 5.5.1.n1 | MetaCyc_GJQ0_51_MONOMER | -
MNXR9190_i | a tRNA pseudouridine55 <-> a tRNA uridine55 | intracellular | 5.4.99.25 | MetaCyc_GJQ0_660_MONOMER | -
MNXR11325_i | H(+) + GMP(3-) + adenosylcobalamin 5'-phosphate <-> adenosylcobinamide-GDP + alpha-ribazole 5'-phosphate(2-) | intracellular | 2.7.8.26 | MetaCyc_GJQ0_1680_MONOMER | -
MNXR20028_i | a 3'-terminal unsaturated sugar + a 5'-phosphopolynucleotide <-> a DNA containing abasic site | intracellular | 4.2.99.18 | MetaCyc_GJQ0_2187_MONOMER | -
MNXR9194_i | a 23S rRNA pseudouridine746 <-> a 23S rRNA uridine746 | intracellular | 5.4.99.29 | MetaCyc_GJQ0_3302_MONOMER | -
MNXR26369_i | H(+) + UDP-N-acetylmuramoyl-L-alanyl-gamma-D-glutamyl-L-lysyl-D-alanyl-D-alanine(3-) + ADP + phosphate <-> ATP + D-alanyl-D-alanine + UDP-N-acetylmuramoyl-L-alanyl-D-gamma-glutamyl-L-lysine(3-) | intracellular | 6.3.2.10 | MetaCyc_GJQ0_1154_MONOMER | -
MNXR9199_i | a pseudouridine2605 in 23S rRNA <-> a 23S rRNA uridine2605 | intracellular | 5.4.99.22 | MetaCyc_GJQ0_3302_MONOMER | -
MNXR48354_i | a tRNA pseudouridine38-40 <-> a tRNA uridine38-40 | intracellular | 5.4.99.12 | MetaCyc_GJQ0_660_MONOMER or MetaCyc_GJQ0_719_MONOMER or MetaCyc_GJQ0_1514_MONOMER | -
MNXR9198_i | a 23S rRNA pseudouridine2604 <-> a uridine2604 in 23S rRNA | intracellular | 5.4.99.21 | MetaCyc_GJQ0_3302_MONOMER | -
MNXR9197_i | a 23S rRNA pseudouridine2457 <-> a 23S rRNA uridine2457 | intracellular | 5.4.99.20 | MetaCyc_GJQ0_3302_MONOMER | -
MNXR9193_i | a tRNA pseudouridine32 <-> a tRNA uridine32 | intracellular | 5.4.99.28 | MetaCyc_GJQ0_660_MONOMER | -
MNXR37961_i | H(+) + ADP + lipid A-core <-> ADP-L-glycero-beta-D-manno-heptose + galactosyl-(glucosyl)3-(heptosyl)3-Kdo2-lipid A-bisphosphate | intracellular | 2.4.-.- | - | -
MNXR63881_i | H(+) + UDP + galactosyl-(glucosyl)3-(heptosyl)3-Kdo2-lipid A-bisphosphate <-> UDP-D-glucose(2-) + galactosyl-(glucosyl)2-(heptosyl)3-Kdo2-lipid A-bisphosphate | intracellular | 2.4.1.58 | - | -
MNXR63880_i | H(+) + UDP + galactosyl-(glucosyl)2-(heptosyl)3-Kdo2-lipid A-bisphosphate <-> UDP-D-glucose(2-) + galactosyl-glucosyl-(heptosyl)3-Kdo2-lipid A-bisphosphate | intracellular | 2.4.1.73 | - | -
MNXR63879_i | H(+) + UDP + galactosyl-glucosyl-(heptosyl)3-Kdo2-lipid A-bisphosphate <-> UDP-alpha-D-galactose + glucosyl-(heptosyl)3-Kdo2-lipid A-bisphosphate | intracellular | 2.4.1.44 | MetaCyc_GJQ0_373_MONOMER | -
MNXR37957_i | H(+) + ADP + glucosyl-(heptosyl)3-Kdo2-lipid A-bisphosphate <-> ATP + glucosyl-(heptosyl)3-Kdo2-lipid A-phosphate | intracellular | 2.7.1.- | - | -
MNXR37956_i | H(+) + ADP + glucosyl-(heptosyl)3-Kdo2-lipid A-phosphate <-> ADP-L-glycero-beta-D-manno-heptose + glucosyl-(heptosyl)2-Kdo2-lipid A-phosphate | intracellular | 2.4.-.- | MetaCyc_GJQ0_4513_MONOMER | -
MNXR37955_i | H(+) + ADP + glucosyl-(heptosyl)2-Kdo2-lipid A-phosphate <-> ATP + glucosyl-(heptosyl)2-Kdo2-lipid A | intracellular | 2.7.1.- | - | -
MNXR63878_i | H(+) + UDP + glucosyl-(heptosyl)2-Kdo2-lipid A <-> UDP-D-glucose(2-) + (heptosyl)2-Kdo2-lipid A | intracellular | 2.4.1.- | - | -
MNXR37951_i | H(+) + ADP + (heptosyl)2-Kdo2-lipid A <-> ADP-L-glycero-beta-D-manno-heptose + heptosyl-Kdo2-lipid A | intracellular | 2.-.-.- | MetaCyc_GJQ0_4510_MONOMER or MetaCyc_GJQ0_4511_MONOMER | -
MNXR37953_i | 2 H(+) + ADP-L-glycero-beta-D-manno-heptose + Kdo2-lipid A(6-) <-> ADP + heptosyl-Kdo2-lipid A | intracellular | 2.4.-.- | MetaCyc_GJQ0_4511_MONOMER | -
MNXR21745_i | a 23S rRNA pseudouridine955/2504/2580 <-> a 23S rRNA uridine955/2504/2580 | intracellular | 5.4.99.24 | MetaCyc_GJQ0_1764_MONOMER or MetaCyc_GJQ0_3302_MONOMER | -
MNXR9192_i | a tRNA pseudouridine13 <-> a tRNA uridine13 | intracellular | 5.4.99.27 | MetaCyc_GJQ0_660_MONOMER | -
MNXR24324_i | AMP + RNase II substrate with no poly-A tail <-> RNase II poly-A substrate mRNA | intracellular | 3.1.13.1 | MetaCyc_GJQ0_2002_MONOMER or MetaCyc_GJQ0_3817_MONOMER or MetaCyc_GJQ0_3821_MONOMER or MetaCyc_GJQ0_2186_MONOMER | -
MNXR61609_i | H(+) + a purine diphosphate + adenosylcobinamide phosphate(1-) <-> a purine triphosphate + adenosylcobinamide | intracellular | 2.7.1.156 | MetaCyc_GJQ0_1679_MONOMER | -
MNXR21744_i | a 23S rRNA pseudouridine1911/1915/1917 <-> a 23S rRNA uridine1911/1915/1917 | intracellular | 5.4.99.23 | MetaCyc_GJQ0_3302_MONOMER | -
MNXR9191_i | a tRNA pseudouridine65 <-> a tRNA uridine65 | intracellular | 5.4.99.26 | MetaCyc_GJQ0_660_MONOMER | -
MNXR63801_i | 2 D-phenylalanyl-L-prolyl-L-valyl-L-ornithyl-L-leucyl-[NRPS-pcp] <-> 2 an NRPS containing a [peptidyl-carrier-protein] domain + gramicidin S | intracellular | - | MetaCyc_GJQ0_3473_MONOMER or MetaCyc_GJQ0_3474_MONOMER | -
MNXR24544_i | a (R)-3-hydroxylignoceroyl-[acp] <-> a trans-tetracos-2-enoyl-[acp] + H2O | intracellular | 2.3.1.- | - | -
MNXR59119_i: ATP:protein phosphotransferase | ATP + protein polypeptide chain <-> a phosphoprotein + ADP | intracellular | 2.7.1.13, 2.7.11.1, 2.7.11.10, 2.7.11.11, 2.7.11.12, 2.7.11.13, 2.7.11.17, 2.7.11.21, 2.7.11.22, 2.7.11.24, 2.7.11.25, 2.7.11.30, 2.7.11.8, 2.7.11.9, 2.7.12.1, 2.7.12.2 | MetaCyc_GJQ0_306_MONOMER | -
MNXR24494_i | a (R)-3-hydroxyarachidoyl-[acp] <-> a trans-eicos-2-enoyl-[acp] + H2O | intracellular | 2.3.1.- | - | -
MNXR20632_i | a phosphorylated isocitrate dehydrogenase + ADP <-> an isocitrate dehydrogenase + ATP | intracellular | 2.7.11.5 | MetaCyc_GJQ0_433_MONOMER | -
MNXR20822_i | a (R)-3-hydroxycerotoyl-[acp] <-> a trans-hexacos-2-enoyl-[acp] + H2O | intracellular | 2.3.1.- | - | -
MNXR19964_i | N(6)-acetyl-L-lysine zwitterion + a deacetylated histone <-> an acetylated histone | intracellular | 3.5.1.98 | MetaCyc_GJQ0_2707_MONOMER | -
MNXR61487_i | a DNA containing 6-O-methylguanine + peptidyl-cysteine <-> DNA (without 6-O-methylguanine) + a protein-S-methyl-L-cysteine | intracellular | 2.1.1.63 | MetaCyc_GJQ0_3276_MONOMER | -
BIOMASS_REACTION | glycine + L-tyrosine zwitterion + L-aspartate(1-) + L-lysinium(1+) + L-threonine zwitterion + L-isoleucine zwitterion + L-leucine zwitterion + L-valine zwitterion + L-argininium(1+) + L-asparagine zwitterion + glutamate(1-) + L-glutamine zwitterion + L-proline + L-histidine zwitterion + L-alanine zwitterion + L-serine + L-cysteine zwitterion + L-methionine zwitterion + L-phenylalanine + L-tryptophan zwitterion + AMP + GMP(3-) + CMP + UMP(2-) + dAMP + dGMP(2-) + dCMP(2-) + dTMP + glycogen + ATP -> ADP + phosphate + biomass | biomass | - | - | -
MNXR6708_i | (3E)-5-oxopent-3-ene-1,2,5-tricarboxylate <-> (3E)-5-oxopent-3-ene-1,2,5-tricarboxylate | intracellular | 5.3.3.10 | MetaCyc_GJQ0_970_MONOMER | -
MNXR5103_i | H(+) + thiamine(1+) monophosphate(2-) + ADP <-> ATP + thiamine(1+) | intracellular | 2.7.1.89 | MetaCyc_GJQ0_1781_MONOMER | -
MNXR20651_i | ATP + long chain polyphosphate <-> long chain polyphosphate + ADP | intracellular | 2.7.4.1 | MetaCyc_GJQ0_1845_MONOMER | -
MNXR20341_i | H2O + long chain polyphosphate <-> long chain polyphosphate + phosphate | intracellular | 3.6.1.11 | MetaCyc_GJQ0_1844_MONOMER | -
MNXR19827_i | polypeptide <-> 2 polypeptide | intracellular | 3.4.11.-, 3.4.11.2, 3.4.21.- | MetaCyc_GJQ0_2843_MONOMER or MetaCyc_GJQ0_3778_MONOMER or MetaCyc_GJQ0_3780_MONOMER | -